A KEGG organism pathway
Organism: Paenibacillus graminis (Prokaryotes > Bacteria > Bacilli > Paenibacillus)
Derived from the reference map by orthology, which does not show that the pathway is active here.

Reactions
- 4-Hydroxy-2-oxopentanoate => Acetaldehyde. Acetaldehyde + Pyruvate <=> 4-Hydroxy-2-oxopentanoate (R00750, EC 4.1.3.39). Catalysed by 4-hydroxy 2-oxovalerate aldolase: PGRAT_07590.
- (3S)-3-Hydroxyadipyl-CoA => 3-Oxoadipyl-CoA. (3S)-3-Hydroxyadipyl-CoA + NAD+ <=> 3-Oxoadipyl-CoA + NADH + H+ (R06941, EC 1.1.1.157). Catalysed by 3-hydroxybutyryl-CoA dehydrogenase: PGRAT_08070, PGRAT_20630.
- trans-Cinnamate => Phenylpropanoate. Phenylpropanoate + NAD+ <=> trans-Cinnamate + NADH + H+ (R02252, EC 1.3.1.31). Catalysed by 2-enoate reductase: PGRAT_12400.
- Phenylpyruvate <=> L-Phenylalanine. L-Phenylalanine + 2-Oxoglutarate <=> Phenylpyruvate + L-Glutamate (R00694, EC 2.6.1.9). Catalysed by histidinol-phosphate aminotransferase: PGRAT_20810.
- 2-Phenylacetamide => Phenylacetic acid. 2-Phenylacetamide + H2O <=> Phenylacetic acid + Ammonia (R02540, EC 3.5.1.4). Catalysed by amidase: PGRAT_05085, PGRAT_07660, PGRAT_07945, PGRAT_09245, PGRAT_15555.

The pathway described above: Phenylalanine metabolism - Paenibacillus graminis
KEGG pathway pgm00360
Class: Metabolism > Amino acid metabolism
